Target: A6J490
Organism: Rattus norvegicus (translated from human by orthology)
Evidence: text mining, prediction, high-throughput screens or automatic expansion of pathway diagrams; not curated as such by hand
Identifier: A6J490

Text-mined or predicted regulation:
Transcription factors without a cited paper, each regulates transcription of A6J490: A0A8I5ZMQ8, Egr1, Esr1, Fos, Runx1 [PAZAR, DoRothEA confidence D]